Glycerolipid metabolism - Pseudomonas brassicacearum subsp. brassicacearum NFM421
KEGG pathway pba00561
Organism: Pseudomonas brassicacearum subsp. brassicacearum NFM421 (Prokaryotes > Bacteria > other Gammaproteobacteria > Pseudomonas)
Derived from the reference map by orthology, which does not show that the pathway is active here.
Class: Metabolism > Lipid metabolism

Acylglycerol degradation (module M00098, partly present):
Step 1: Triacylglycerol => 1,2-Diacyl-sn-glycerol. Triacylglycerol + H2O <=> 1,2-Diacyl-sn-glycerol + Fatty acid (R02250, EC 3.1.1.3). Catalysed by triacylglycerol lipase: PSEBR_a587, PSEBR_a1979.
Step 2: 1,2-Diacyl-sn-glycerol => 1-Acylglycerol. 1,2-Diacyl-sn-glycerol + H2O <=> 1-Acylglycerol + Fatty acid (R02687, EC 3.1.1.3). Catalysed by triacylglycerol lipase: PSEBR_a587, PSEBR_a1979.
Step 3: 1-Acylglycerol => Glycerol. Reaction R01351. No gene is listed for this step.

Further reactions:
* sn-Glycerol 3-phosphate => 1-Acyl-sn-glycerol 3-phosphate. sn-Glycerol 3-phosphate + Acyl-CoA <=> 1-Acyl-sn-glycerol 3-phosphate + CoA (R00851, EC 2.3.1.15). Catalysed by glycerol-3-phosphate O-acyltransferase: PSEBR_a1048.
* 1-Acyl-sn-glycerol 3-phosphate => Phosphatidate. Phosphatidate + CoA <=> 1-Acyl-sn-glycerol 3-phosphate + Acyl-CoA (R02241, EC 2.3.1.51). Catalysed by 1-acyl-sn-glycerol-3-phosphate acyltransferase: PSEBR_a9, PSEBR_a4002.
* Glycerol => sn-Glycerol 3-phosphate. ATP + Glycerol <=> ADP + sn-Glycerol 3-phosphate (R00847, EC 2.7.1.30). Catalysed by glycerol kinase: PSEBR_a4405.
* Acyl phosphate + sn-Glycerol 3-phosphate => 1-Acyl-sn-glycerol 3-phosphate. Acyl phosphate + sn-Glycerol 3-phosphate <=> 1-Acyl-sn-glycerol 3-phosphate + Orthophosphate (R12241, EC 2.3.1.275). Catalysed by acyl phosphate:glycerol-3-phosphate acyltransferase: PSEBR_a5148.
* 1,2-Diacyl-sn-glycerol => Phosphatidate. ATP + 1,2-Diacyl-sn-glycerol <=> ADP + Phosphatidate (R02240, EC 2.7.1.107). Catalysed by diacylglycerol kinase (ATP): PSEBR_a1129.
* D-Glyceraldehyde <=> D-Glycerate. D-Glyceraldehyde + NAD+ + H2O <=> D-Glycerate + NADH + H+ (R01752, EC 1.2.1.3). Catalysed by aldehyde dehydrogenase (NAD+): PSEBR_a3647, PSEBR_a2074, PSEBR_a3511, PSEBR_a2154.
* D-Glycerate => 2-Phospho-D-glycerate. D-Glycerate + ATP <=> 2-Phospho-D-glycerate + ADP (R08572, EC 2.7.1.165). Catalysed by glycerate 2-kinase: PSEBR_a3401; glycerate 2-kinase: PSEBR_a4159.
* Glycerol <=> D-Glyceraldehyde. Glycerol + NADP+ <=> D-Glyceraldehyde + NADPH + H+ (R01041, EC 1.1.1.2). Catalysed by alcohol dehydrogenase (NADP+): PSEBR_a1789, PSEBR_a4022.
* Acyl-[acyl-carrier protein] => Acyl phosphate. Acyl-[acyl-carrier protein] + Orthophosphate <=> Acyl phosphate + Acyl-carrier protein (R12240, EC 2.3.1.274). Catalysed by phosphate acyltransferase: PSEBR_a4053.
